EMBL GEMs Acinetobacter populi PBJ7: 4 hydroxyphenylacetate catabolism
Organism: Acinetobacter populi PBJ7
6 reactions and 2 genes.
The model file names no subsystems; reactions are grouped by the subsystem or pathway that their identifiers have in BiGG, VMH, KEGG or MetaCyc, so a group may be only a fragment of its pathway.

1. 3 4 dihydroxyphenylacetate 2 3 dioxygenase, EC 1.13.11.15
   O2 + 3-4-Dihydroxyphenylacetate -> H+ + 2-Hydroxy-5-carboxymethylmuconate-Semialdehyde  (cytosol)

2. 4 carboxy 2 hydroxymuconate 6 semialdehyde dehydrogenase, EC 1.2.1.60
   H2O + NAD+ + 2-Hydroxy-5-carboxymethylmuconate-Semialdehyde -> 2 H+ + NADH + 5-Carboxymethyl-2-hydroxymuconate  (cytosol)

3. 5 carboxymethyl 2 hydroxymuconate delta isomerase, EC 5.3.3.10
   5-Carboxymethyl-2-hydroxymuconate -> 5-Carboxy-2-oxohept-3-enedioate  (cytosol)
   Genes: WP_087619909.1

4. 5 carboxy 2 oxohept 3 enedioate decarboxylation
   H+ + 5-Carboxy-2-oxohept-3-enedioate -> CO2 + 2-Hydroxyhepta-2-4-dienedioate  (cytosol)
   Genes: WP_087620875.1

5. 2hh24dd hydratase
   H2O + 2-Hydroxyhepta-2-4-dienedioate -> 4-Hydroxy-2-ketopimelate  (cytosol)

6. 4h2kpi Lyase, EC 4.1.2.52
   4-Hydroxy-2-ketopimelate -> Pyruvate + Succinic semialdehyde  (cytosol)

Genes: WP_087619909.1, WP_087620875.1